tRNA Charging (SMP0394382)

Organism: Escherichia coli 042
Category: Metabolite Pathway / Metabolic
Propagated by homology from SMP0000820

Description:
This pathway is a compilation of Escherichia coli tRNA charging reactions involving amino acids transported into the cell. The aminoacyl-tRNA synthetase is an enzyme that attaches the appropriate amino acid onto its tRNA by catalyzing the esterification of a specific cognate amino acid or its precursor to one of all its compatible cognate tRNAs to form an aminoacyl-tRNA, which plays an important role in RNA translation. 20 different Aminoacyl-tRNA synthetases can make 20 different types of aa-tRNA for each amino acid according to the genetic code. This process is called "charging" or "loading" the tRNA with amino acid. Ribosome can transfer the amino acid from tRNA to a growing peptide after the tRNA is charged.

Reactions among these elements:
1. L-Glutamine + Adenosine triphosphate + Hydrogen Ion + tRNA(Gln) => Adenosine diphosphate + Pyrophosphate + L-Glutaminyl-tRNA(Gln); enzyme: glutamyl-tRNA synthetase , glutamyl-tRNA synthetase

Compounds and other labels in the diagram:
Glycine; Glycyl-tRNA(Gly); L-Alanine; L-Alanyl-tRNA(Ala); L-Arginine; L-Arginyl-tRNA(Arg); L-Asparagine; L-Asparaginyl-tRNA(Asn); L-Aspartic acid; L-Aspartyl-tRNA(Asp); L-Cysteine; L-Cysteinyl-tRNA(Cys); L-Glutamic acid; L-Glutamine; L-Glutaminyl-tRNA(Gln); L-Glutamyl-tRNA(Glu); L-Histidine; L-Histidyl-tRNA(His); L-Isoleucine; L-Isoleucyl-tRNA(Ile); L-Leucine; L-Leucyl-tRNA(Leu); L-Lysine; L-Lysyl-tRNA(Lys); L-Methionine; L-methionyl-tRNA(Met); L-Phenylalanine; L-Phenylalanyl-tRNA(Phe); L-Proline; L-Prolyl-tRNA(Pro); L-Serine; L-Seryl-tRNA(Ser); L-Threonine; L-Threonyl-tRNA(Thr); L-Tryptophan; L-Tryptophyl-tRNA(Trp); L-Tyrosine; L-Tyrosyl-tRNA(Tyr); L-Valine; L-Valyl-tRNA(Val); tRNA(Ala); tRNA(Arg); tRNA(Asn); tRNA(Asp); tRNA(Cys); tRNA(Gln); tRNA(Glu); tRNA(gly); tRNA(His); tRNA(Ile); tRNA(Leu); tRNA(Lys);  tRNA(Met); tRNA(Phe); tRNA(Pro); tRNA(Ser); tRNA(Thr); tRNA(Trp); tRNA(Tyr); tRNA(Val)

References:
PMID 2668891, PMID 9097040, PMID 9278503, PMID 1864365, PMID 2014166, PMID 1992490, PMID 3015933, PMID 2201777, PMID 9205837, PMID 16738553, PMID 6309809, PMID 8041620, PMID 8065908, PMID 7537870, PMID 3029694, PMID 18245285, PMID 3320963, PMID 8905232